Organism: Jacana jacana. Proteins placed by automatic annotation (unreviewed entries).

Member: phosphoenolpyruvate carboxykinase (GTP) (EC 4.1.1.32). Genes: Pck1 (JACJAC_R02437, A0A7L2Z4K5)
  oxaloacetate + GTP = phosphoenolpyruvate + GDP + CO2 [RHEA:10388]
  L-seryl-[protein] + GTP = O-phospho-L-seryl-[protein] + GDP + H(+) [RHEA:64020]
Member: fructose-bisphosphatase (EC 3.1.3.11). Genes: Fbp1 (JACJAC_R10365, A0A7L2YR55)
  beta-D-fructose 1,6-bisphosphate + H2O = beta-D-fructose 6-phosphate + phosphate [RHEA:11064]
Member: glucose-6-phosphatase (EC 3.1.3.9). Genes: G6pc (JACJAC_R11066, A0A7L2YLJ6), G6pc2 (JACJAC_R07340, A0A7L2Z485)
  D-glucose 6-phosphate + H2O = D-glucose + phosphate [RHEA:16689]
Member: triose-phosphate isomerase (EC 5.3.1.1); methylglyoxal synthase (EC 4.2.3.3). Genes: Tpi1 (JACJAC_R04316, A0A7L2YI06)
  D-glyceraldehyde 3-phosphate = dihydroxyacetone phosphate [RHEA:18585]
  dihydroxyacetone phosphate = methylglyoxal + phosphate [RHEA:17937]

Pathway: gluconeogenesis (carbohydrate biosynthesis) in Jacana jacana.
